Pathway: O-Antigen nucleotide sugar biosynthesis - Paramicrobacterium salitolerans CJ85
KEGG pathway psae00541
Organism: Paramicrobacterium salitolerans CJ85
Genes are placed on KEGG's reference pathway by orthology. The organism may not use every step.
Only part of this genome's gene assignments is listed here.
Class: Metabolism > Glycan biosynthesis and metabolism

Reactions:
* N-Acetyl-alpha-D-glucosamine 1-phosphate => UDP-N-acetyl-alpha-D-glucosamine. UTP + N-Acetyl-alpha-D-glucosamine 1-phosphate <=> Diphosphate + UDP-N-acetyl-alpha-D-glucosamine (R00416, EC 2.7.7.23). Catalysed by bifunctional UDP-N-acetylglucosamine pyrophosphorylase / glucosamine-1-phosphate N-acetyltransferase: glmU (ACSAGD_04220).
